# Glutathione metabolism - Pseudomonas phoenicis 1P02AnB
KEGG pathway pphz00480
Organism: Pseudomonas phoenicis 1P02AnB
Derived from the reference map by orthology, which does not show that the pathway is active here.
Only part of this genome's gene assignments is listed here.
Class: Metabolism > Metabolism of other amino acids

[Glutathione biosynthesis, glutamate => glutathione (module M00118, complete in this genome)]
(1) L-Glutamate => gamma-L-Glutamyl-L-cysteine. ATP + L-Glutamate + L-Cysteine <=> ADP + Orthophosphate + gamma-L-Glutamyl-L-cysteine (R00894, EC 6.3.2.2). Catalysed by glutamate---cysteine ligase: gshA (AA0Z93_06600).
(2) gamma-L-Glutamyl-L-cysteine => Glutathione. ATP + gamma-L-Glutamyl-L-cysteine + Glycine <=> ADP + Orthophosphate + Glutathione (R00497, EC 6.3.2.3). Catalysed by glutathione synthase: gshB (AA0Z93_05130).

[Further reactions]
* NADPH + Glutathione disulfide => NADP+ + Glutathione. 2 Glutathione + NADP+ <=> Glutathione disulfide + NADPH + H+ (R00115, EC 1.8.1.7). Catalysed by glutathione reductase (NADPH): gorA (AA0Z93_17260).
* Cys-Gly => Glycine + L-Cysteine. Cys-Gly + H2O <=> L-Cysteine + Glycine (R00899, EC 3.4.11.2). Catalysed by aminopeptidase N: pepN (AA0Z93_16015).
* R-S-Cysteinylglycine => S-Substituted L-cysteine + Glycine. R-S-Cysteinylglycine + H2O <=> S-Substituted L-cysteine + Glycine (R04951, EC 3.4.11.2). Catalysed by aminopeptidase N: pepN.
* NADP+ => NADPH. 6-Phospho-D-gluconate + NADP+ <=> D-Ribulose 5-phosphate + CO2 + NADPH + H+ (R01528, EC 1.1.1.44). Catalysed by 6-phosphogluconate dehydrogenase: gnd (AA0Z93_16660).
* L-Ornithine => Putrescine. L-Ornithine <=> Putrescine + CO2 (R00670, EC 4.1.1.17). Catalysed by ornithine decarboxylase: AA0Z93_12335.

[Modules complete in this genome]
* Glutathione biosynthesis, glutamate => glutathione (M00118)
